L-methionine biosynthesis via de novo pathway in Paracidovorax avenae ATCC 19860

Class: Amino-acid biosynthesis. Proteins placed by automatic annotation (unreviewed entries).

Sub-pathway: L-homoserine from L-aspartate
Step 1 of 3: aspartate kinase (EC 2.7.2.4). Genes: Acav_2806 (F0Q403)
  L-aspartate + ATP = 4-phospho-L-aspartate + ADP [RHEA:23776]
Step 2 of 3: aspartate-semialdehyde dehydrogenase (EC 1.2.1.11). Genes: asd (Acav_1234, F0Q0D1)
  L-aspartate 4-semialdehyde + phosphate + NADP(+) = 4-phospho-L-aspartate + NADPH + H(+) [RHEA:24284]

Sub-pathway: O-succinyl-L-homoserine from L-homoserine
Step 1 of 1: homoserine O-succinyltransferase (EC 2.3.1.46). Genes: metXS (Acav_4770, F0QCQ8)
  L-homoserine + succinyl-CoA = O-succinyl-L-homoserine + CoA [RHEA:22008]

Sub-pathway: L-homocysteine from O-succinyl-L-homoserine
Step 1 of 1. Genes: metZ (Acav_1803, F0Q6G8)
  O-succinyl-L-homoserine + hydrogen sulfide = L-homocysteine + succinate [RHEA:27826]

Sub-pathway: L-methionine from L-homocysteine (MetH route)
Step 1 of 1: methionine synthase (EC 2.1.1.13). Genes: Acav_0266 (F0Q2T0)
  (6S)-5-methyl-5,6,7,8-tetrahydrofolate + L-homocysteine = (6S)-5,6,7,8-tetrahydrofolate + L-methionine [RHEA:11172]

Not placed at a step:
Other members. Genes: Acav_0021 (F0Q066), Acav_1256 (F0Q0F3)
